Tetrahydrofolate interconversion in Qipengyuania oceanensis

Class: One-carbon metabolism. Proteins placed by automatic annotation (unreviewed entries).

Member: glycine hydroxymethyltransferase (EC 2.1.2.1); D-alanine 2-hydroxymethyltransferase (EC 2.1.2.7). Genes: glyA (GRI48_01155, A0A844YEX0)
  (6R)-5,10-methylene-5,6,7,8-tetrahydrofolate + glycine + H2O = (6S)-5,6,7,8-tetrahydrofolate + L-serine [RHEA:15481]
  (6R)-5,10-methylene-5,6,7,8-tetrahydrofolate + D-alanine + H2O = 2-methylserine + (6S)-5,6,7,8-tetrahydrofolate [RHEA:10064]
Member: methylenetetrahydrofolate reductase (NADH) (EC 1.5.1.54); methylenetetrahydrofolate reductase [NAD(P)H] (EC 1.5.1.20). Genes: metF (GRI48_06135, A0A844YF84)
  (6S)-5-methyl-5,6,7,8-tetrahydrofolate + NAD(+) = (6R)-5,10-methylene-5,6,7,8-tetrahydrofolate + NADH + H(+) [RHEA:19821]
Member: methenyltetrahydrofolate cyclohydrolase (EC 3.5.4.9); methylenetetrahydrofolate dehydrogenase (NADP(+)) (EC 1.5.1.5). Genes: folD (GRI48_09925, A0A844YJ28)
  (6R)-5,10-methenyltetrahydrofolate + H2O = (6R)-10-formyltetrahydrofolate + H(+) [RHEA:23700]
  (6R)-5,10-methylene-5,6,7,8-tetrahydrofolate + NADP(+) = (6R)-5,10-methenyltetrahydrofolate + NADPH [RHEA:22812]
